MapMan bin: Lipid metabolism > lipid degradation > sphingolipid degradation > ceramidase activities > alkaline ceramidase (TOD1)
Species: Musa acuminata
Database: MapMan bin assignment (PLAZA 5.0)
Identifier: 5.7.5.2.3
Parent bin: Lipid metabolism > lipid degradation > sphingolipid degradation > ceramidase activities

Genes assigned to this bin (1):
- Ma06_g07250
